Organism: Photobacterium indicum. Proteins placed by automatic annotation (unreviewed entries).

Sub-pathway: sulfite from sulfate
Step 1 of 3: sulfate adenylyltransferase (EC 2.7.7.4). Genes: cysD (C9J47_26175, A0A2T3L143), cysN (C9J47_26170, A0A2T3L164)
  sulfate + ATP + H(+) = adenosine 5'-phosphosulfate + diphosphate [RHEA:18133]
Step 2 of 3: adenylyl-sulfate kinase (EC 2.7.1.25). Genes: cysC (C9J47_26160, A0A2T3L151)
  adenosine 5'-phosphosulfate + ATP = 3'-phosphoadenylyl sulfate + ADP + H(+) [RHEA:24152]
Step 3 of 3: phosphoadenylyl-sulfate reductase (thioredoxin) (EC 1.8.4.8). Genes: cysH (C9J47_26215, A0A2T3L199)
  [thioredoxin]-disulfide + sulfite + adenosine 3',5'-bisphosphate + 2 H(+) = [thioredoxin]-dithiol + 3'-phosphoadenylyl sulfate [RHEA:11724]

Sub-pathway: hydrogen sulfide from sulfite (NADPH route)
Step 1 of 1: assimilatory sulfite reductase (NADPH) (EC 1.8.1.2). Genes: C9J47_26225 (A0A2T3L161), cysI (C9J47_26220, A0A2T3L168)
  hydrogen sulfide + 3 NADP(+) + 3 H2O = sulfite + 3 NADPH + 4 H(+) [RHEA:13801]

Pathway: hydrogen sulfide biosynthesis (sulfur metabolism) in Photobacterium indicum.
